Selenocompound metabolism - Cytophaga hutchinsonii
KEGG pathway chu00450
Organism: Cytophaga hutchinsonii (Prokaryotes > Bacteria > Bacteroidota > Cytophaga)
The steps and any description are KEGG's general ones. This genome's genes are matched to them by orthology.
Class: Metabolism > Metabolism of other amino acids

[Reactions]
  L-Selenocysteine => L-Alanine + Hydrogen selenide. L-Selenocysteine + Reduced acceptor <=> Hydrogen selenide + L-Alanine + Acceptor (R03599, EC 4.4.1.16). Catalysed by cysteine desulfurase / selenocysteine lyase: CHU_0975, sufS (CHU_1815).
  Selenate => Adenylyl selenate. ATP + Selenate <=> Diphosphate + Adenylyl selenate (R04929, EC 2.7.7.4). Catalysed by sulfate adenylyltransferase subunit 1: cysN (CHU_0635); sulfate adenylyltransferase subunit 2: cysD (CHU_0636).
  Selenohomocysteine => L-Selenomethionine. Selenohomocysteine + 5-Methyltetrahydropteroyltri-L-glutamate <=> L-Selenomethionine + Tetrahydropteroyltri-L-glutamate (R09365, EC 2.1.1.13, 2.1.1.14). Catalysed by 5-methyltetrahydrofolate--homocysteine methyltransferase: metH (CHU_1433), metH (CHU_1434); 5-methyltetrahydropteroyltriglutamate--homocysteine methyltransferase: metE (CHU_3320).
  L-Selenomethionine => Selenomethionyl-tRNA(Met). ATP + L-Selenomethionine + tRNA(Met) <=> AMP + Diphosphate + Selenomethionyl-tRNA(Met) (R04773, EC 6.1.1.10). Catalysed by methionyl-tRNA synthetase: metG (CHU_2689).
  Selenite => Hydrogen selenide. Hydrogen selenide + 3 NADP+ + 3 H2O <=> Selenite + 3 NADPH + 5 H+ (R03596, EC 1.8.1.9). Catalysed by thioredoxin reductase (NADPH): trxB (CHU_1778).
  Methylselenic acid => Methaneselenol. 2 NADPH + 2 H+ + Methylselenic acid <=> 2 NADP+ + 2 H2O + Methaneselenol (R09372, EC 1.8.1.9). Catalysed by thioredoxin reductase (NADPH): trxB.
